Regulon: orange1.1g019668m.g targets (part 2 of 4)
Species: Citrus sinensis
Database: PlantRegMap
Method: promoter scan with the factor's binding motif, no further support

Genes with the motif in their promoter, continued:
orange1.1g013320m.g, orange1.1g013322m.g, orange1.1g013335m.g, orange1.1g013355m.g, orange1.1g013363m.g, orange1.1g013369m.g, orange1.1g013391m.g, orange1.1g013396m.g, orange1.1g013401m.g, orange1.1g013416m.g, orange1.1g013439m.g, orange1.1g013446m.g, orange1.1g013452m.g, orange1.1g013464m.g, orange1.1g013479m.g, orange1.1g013480m.g, orange1.1g013492m.g, orange1.1g013500m.g, orange1.1g013511m.g, orange1.1g013528m.g, orange1.1g013533m.g, orange1.1g013556m.g, orange1.1g013565m.g, orange1.1g013571m.g, orange1.1g013572m.g,
orange1.1g013579m.g, orange1.1g013602m.g, orange1.1g013626m.g, orange1.1g013628m.g, orange1.1g013629m.g, orange1.1g013639m.g, orange1.1g013648m.g, orange1.1g013658m.g, orange1.1g013684m.g, orange1.1g013686m.g, orange1.1g013722m.g, orange1.1g013725m.g, orange1.1g013736m.g, orange1.1g013738m.g, orange1.1g013740m.g, orange1.1g013766m.g, orange1.1g013774m.g, orange1.1g013791m.g, orange1.1g013795m.g, orange1.1g013798m.g, orange1.1g013820m.g, orange1.1g013829m.g, orange1.1g013833m.g, orange1.1g013852m.g, orange1.1g013860m.g,
orange1.1g013897m.g, orange1.1g013900m.g, orange1.1g013905m.g, orange1.1g013918m.g, orange1.1g013930m.g, orange1.1g013939m.g, orange1.1g013959m.g, orange1.1g013966m.g, orange1.1g013997m.g, orange1.1g014046m.g, orange1.1g014064m.g, orange1.1g014075m.g, orange1.1g014092m.g, orange1.1g014103m.g, orange1.1g014111m.g, orange1.1g014116m.g, orange1.1g014121m.g, orange1.1g014126m.g, orange1.1g014130m.g, orange1.1g014135m.g, orange1.1g014147m.g, orange1.1g014178m.g, orange1.1g014180m.g, orange1.1g014184m.g, orange1.1g014186m.g,
orange1.1g014189m.g, orange1.1g014198m.g, orange1.1g014202m.g, orange1.1g014215m.g, orange1.1g014216m.g, orange1.1g014222m.g, orange1.1g014227m.g, orange1.1g014230m.g, orange1.1g014250m.g, orange1.1g014260m.g, orange1.1g014261m.g, orange1.1g014266m.g, orange1.1g014290m.g, orange1.1g014294m.g, orange1.1g014312m.g, orange1.1g014314m.g, orange1.1g014324m.g, orange1.1g014326m.g, orange1.1g014327m.g, orange1.1g014331m.g, orange1.1g014348m.g, orange1.1g014352m.g, orange1.1g014353m.g, orange1.1g014356m.g, orange1.1g014362m.g,
orange1.1g014375m.g, orange1.1g014386m.g, orange1.1g014405m.g, orange1.1g014412m.g, orange1.1g014423m.g, orange1.1g014424m.g, orange1.1g014425m.g, orange1.1g014426m.g, orange1.1g014430m.g, orange1.1g014449m.g, orange1.1g014452m.g, orange1.1g014471m.g, orange1.1g014480m.g, orange1.1g014482m.g, orange1.1g014509m.g, orange1.1g014513m.g, orange1.1g014536m.g, orange1.1g014548m.g, orange1.1g014555m.g, orange1.1g014578m.g, orange1.1g014582m.g, orange1.1g014595m.g, orange1.1g014635m.g, orange1.1g014642m.g, orange1.1g014663m.g,
orange1.1g014666m.g, orange1.1g014688m.g, orange1.1g014696m.g, orange1.1g014703m.g, orange1.1g014705m.g, orange1.1g014721m.g, orange1.1g014748m.g, orange1.1g014750m.g, orange1.1g014753m.g, orange1.1g014754m.g, orange1.1g014755m.g, orange1.1g014759m.g, orange1.1g014781m.g, orange1.1g014789m.g, orange1.1g014795m.g, orange1.1g014818m.g, orange1.1g014823m.g, orange1.1g014834m.g, orange1.1g014839m.g, orange1.1g014841m.g, orange1.1g014861m.g, orange1.1g014862m.g, orange1.1g014869m.g, orange1.1g014878m.g, orange1.1g014888m.g,
orange1.1g014897m.g, orange1.1g014905m.g, orange1.1g014920m.g, orange1.1g014928m.g, orange1.1g014932m.g, orange1.1g014936m.g, orange1.1g014937m.g, orange1.1g014946m.g, orange1.1g014947m.g, orange1.1g014957m.g, orange1.1g014966m.g, orange1.1g014979m.g, orange1.1g014993m.g, orange1.1g015012m.g, orange1.1g015032m.g, orange1.1g015036m.g, orange1.1g015038m.g, orange1.1g015040m.g, orange1.1g015046m.g, orange1.1g015076m.g, orange1.1g015087m.g, orange1.1g015091m.g, orange1.1g015094m.g, orange1.1g015104m.g, orange1.1g015112m.g,
orange1.1g015113m.g, orange1.1g015115m.g, orange1.1g015117m.g, orange1.1g015122m.g, orange1.1g015129m.g, orange1.1g015143m.g, orange1.1g015151m.g, orange1.1g015152m.g, orange1.1g015158m.g, orange1.1g015176m.g, orange1.1g015203m.g, orange1.1g015213m.g, orange1.1g015216m.g, orange1.1g015219m.g, orange1.1g015227m.g, orange1.1g015232m.g, orange1.1g015245m.g, orange1.1g015251m.g, orange1.1g015254m.g, orange1.1g015255m.g, orange1.1g015258m.g, orange1.1g015259m.g, orange1.1g015264m.g, orange1.1g015268m.g, orange1.1g015272m.g,
orange1.1g015294m.g, orange1.1g015298m.g, orange1.1g015322m.g, orange1.1g015339m.g, orange1.1g015341m.g, orange1.1g015362m.g, orange1.1g015381m.g, orange1.1g015387m.g, orange1.1g015391m.g, orange1.1g015393m.g, orange1.1g015403m.g, orange1.1g015419m.g, orange1.1g015439m.g, orange1.1g015440m.g, orange1.1g015459m.g, orange1.1g015480m.g, orange1.1g015489m.g, orange1.1g015495m.g, orange1.1g015500m.g, orange1.1g015503m.g, orange1.1g015516m.g, orange1.1g015522m.g, orange1.1g015524m.g, orange1.1g015545m.g, orange1.1g015547m.g,
orange1.1g015555m.g, orange1.1g015557m.g, orange1.1g015559m.g, orange1.1g015560m.g, orange1.1g015567m.g, orange1.1g015575m.g, orange1.1g015590m.g, orange1.1g015623m.g, orange1.1g015632m.g, orange1.1g015635m.g, orange1.1g015648m.g, orange1.1g015680m.g, orange1.1g015682m.g, orange1.1g015707m.g, orange1.1g015713m.g, orange1.1g015728m.g, orange1.1g015729m.g, orange1.1g015735m.g, orange1.1g015739m.g, orange1.1g015743m.g, orange1.1g015748m.g, orange1.1g015749m.g, orange1.1g015754m.g, orange1.1g015768m.g, orange1.1g015770m.g,
orange1.1g015775m.g, orange1.1g015778m.g, orange1.1g015780m.g, orange1.1g015797m.g, orange1.1g015807m.g, orange1.1g015817m.g, orange1.1g015820m.g, orange1.1g015822m.g, orange1.1g015829m.g, orange1.1g015832m.g, orange1.1g015849m.g, orange1.1g015853m.g, orange1.1g015867m.g, orange1.1g015871m.g, orange1.1g015872m.g, orange1.1g015896m.g, orange1.1g015901m.g, orange1.1g015909m.g, orange1.1g015942m.g, orange1.1g015952m.g, orange1.1g015958m.g, orange1.1g015972m.g, orange1.1g015980m.g, orange1.1g015983m.g, orange1.1g015988m.g,
orange1.1g015989m.g, orange1.1g016015m.g, orange1.1g016016m.g, orange1.1g016021m.g, orange1.1g016023m.g, orange1.1g016028m.g, orange1.1g016044m.g, orange1.1g016049m.g, orange1.1g016050m.g, orange1.1g016065m.g, orange1.1g016081m.g, orange1.1g016098m.g, orange1.1g016117m.g, orange1.1g016149m.g, orange1.1g016157m.g, orange1.1g016172m.g, orange1.1g016181m.g, orange1.1g016183m.g, orange1.1g016186m.g, orange1.1g016205m.g, orange1.1g016208m.g, orange1.1g016209m.g, orange1.1g016223m.g, orange1.1g016226m.g, orange1.1g016232m.g,
orange1.1g016235m.g, orange1.1g016239m.g, orange1.1g016243m.g, orange1.1g016289m.g, orange1.1g016293m.g, orange1.1g016312m.g, orange1.1g016334m.g, orange1.1g016349m.g, orange1.1g016368m.g, orange1.1g016373m.g, orange1.1g016380m.g, orange1.1g016410m.g, orange1.1g016411m.g, orange1.1g016414m.g, orange1.1g016433m.g, orange1.1g016453m.g, orange1.1g016455m.g, orange1.1g016457m.g, orange1.1g016463m.g, orange1.1g016470m.g, orange1.1g016521m.g, orange1.1g016527m.g, orange1.1g016540m.g, orange1.1g016543m.g, orange1.1g016552m.g,
orange1.1g016560m.g, orange1.1g016578m.g, orange1.1g016580m.g, orange1.1g016585m.g, orange1.1g016587m.g, orange1.1g016591m.g, orange1.1g016594m.g, orange1.1g016638m.g, orange1.1g016640m.g, orange1.1g016651m.g, orange1.1g016655m.g, orange1.1g016658m.g, orange1.1g016666m.g, orange1.1g016680m.g, orange1.1g016684m.g, orange1.1g016687m.g, orange1.1g016692m.g, orange1.1g016704m.g, orange1.1g016706m.g, orange1.1g016743m.g, orange1.1g016751m.g, orange1.1g016752m.g, orange1.1g016755m.g, orange1.1g016757m.g, orange1.1g016767m.g,
orange1.1g016784m.g, orange1.1g016790m.g, orange1.1g016803m.g, orange1.1g016824m.g, orange1.1g016832m.g, orange1.1g016836m.g, orange1.1g016839m.g, orange1.1g016842m.g, orange1.1g016846m.g, orange1.1g016869m.g, orange1.1g016870m.g, orange1.1g016887m.g, orange1.1g016893m.g, orange1.1g016912m.g, orange1.1g016920m.g, orange1.1g016921m.g, orange1.1g016933m.g, orange1.1g016935m.g, orange1.1g016939m.g, orange1.1g016946m.g, orange1.1g016950m.g, orange1.1g016967m.g, orange1.1g016976m.g, orange1.1g016995m.g, orange1.1g017036m.g,
orange1.1g017046m.g, orange1.1g017052m.g, orange1.1g017070m.g, orange1.1g017081m.g, orange1.1g017106m.g, orange1.1g017107m.g, orange1.1g017118m.g, orange1.1g017122m.g, orange1.1g017157m.g, orange1.1g017159m.g, orange1.1g017177m.g, orange1.1g017178m.g, orange1.1g017208m.g, orange1.1g017211m.g, orange1.1g017221m.g, orange1.1g017231m.g, orange1.1g017236m.g, orange1.1g017247m.g, orange1.1g017251m.g, orange1.1g017256m.g, orange1.1g017274m.g, orange1.1g017280m.g, orange1.1g017282m.g, orange1.1g017322m.g, orange1.1g017326m.g,
orange1.1g017332m.g, orange1.1g017355m.g, orange1.1g017359m.g, orange1.1g017369m.g, orange1.1g017371m.g, orange1.1g017381m.g, orange1.1g017390m.g, orange1.1g017402m.g, orange1.1g017405m.g, orange1.1g017413m.g, orange1.1g017426m.g, orange1.1g017440m.g, orange1.1g017474m.g, orange1.1g017495m.g, orange1.1g017508m.g, orange1.1g017527m.g, orange1.1g017532m.g, orange1.1g017587m.g, orange1.1g017593m.g, orange1.1g017594m.g, orange1.1g017601m.g, orange1.1g017621m.g, orange1.1g017622m.g, orange1.1g017627m.g, orange1.1g017630m.g,
orange1.1g017637m.g, orange1.1g017643m.g, orange1.1g017665m.g, orange1.1g017681m.g, orange1.1g017689m.g, orange1.1g017697m.g, orange1.1g017699m.g, orange1.1g017702m.g, orange1.1g017736m.g, orange1.1g017740m.g, orange1.1g017746m.g, orange1.1g017747m.g, orange1.1g017748m.g, orange1.1g017777m.g, orange1.1g017787m.g, orange1.1g017793m.g, orange1.1g017798m.g, orange1.1g017811m.g, orange1.1g017816m.g, orange1.1g017819m.g, orange1.1g017822m.g, orange1.1g017824m.g, orange1.1g017825m.g, orange1.1g017862m.g, orange1.1g017863m.g,
orange1.1g017877m.g, orange1.1g017888m.g, orange1.1g017894m.g, orange1.1g017895m.g, orange1.1g017911m.g, orange1.1g017915m.g, orange1.1g017919m.g, orange1.1g017921m.g, orange1.1g017930m.g, orange1.1g017936m.g, orange1.1g017939m.g, orange1.1g017940m.g, orange1.1g017943m.g, orange1.1g017955m.g, orange1.1g017963m.g, orange1.1g017973m.g, orange1.1g017978m.g, orange1.1g017982m.g, orange1.1g017985m.g, orange1.1g017986m.g, orange1.1g017992m.g, orange1.1g018008m.g, orange1.1g018011m.g, orange1.1g018021m.g, orange1.1g018027m.g,
orange1.1g018028m.g, orange1.1g018035m.g, orange1.1g018043m.g, orange1.1g018078m.g, orange1.1g018094m.g, orange1.1g018097m.g, orange1.1g018099m.g, orange1.1g018104m.g, orange1.1g018107m.g, orange1.1g018120m.g, orange1.1g018130m.g, orange1.1g018132m.g, orange1.1g018168m.g, orange1.1g018185m.g, orange1.1g018187m.g, orange1.1g018188m.g, orange1.1g018194m.g, orange1.1g018197m.g, orange1.1g018198m.g, orange1.1g018208m.g, orange1.1g018210m.g, orange1.1g018215m.g, orange1.1g018220m.g, orange1.1g018221m.g, orange1.1g018254m.g,
orange1.1g018255m.g, orange1.1g018256m.g, orange1.1g018261m.g, orange1.1g018263m.g, orange1.1g018270m.g, orange1.1g018282m.g, orange1.1g018292m.g, orange1.1g018298m.g, orange1.1g018324m.g, orange1.1g018326m.g, orange1.1g018330m.g, orange1.1g018352m.g, orange1.1g018356m.g, orange1.1g018357m.g, orange1.1g018368m.g, orange1.1g018374m.g, orange1.1g018400m.g, orange1.1g018425m.g, orange1.1g018426m.g, orange1.1g018428m.g, orange1.1g018459m.g, orange1.1g018463m.g, orange1.1g018472m.g, orange1.1g018474m.g, orange1.1g018484m.g,
orange1.1g018493m.g, orange1.1g018499m.g, orange1.1g018502m.g, orange1.1g018528m.g, orange1.1g018559m.g, orange1.1g018560m.g, orange1.1g018585m.g, orange1.1g018587m.g, orange1.1g018596m.g, orange1.1g018605m.g, orange1.1g018613m.g, orange1.1g018659m.g, orange1.1g018668m.g, orange1.1g018672m.g, orange1.1g018675m.g, orange1.1g018686m.g, orange1.1g018700m.g, orange1.1g018728m.g, orange1.1g018732m.g, orange1.1g018734m.g, orange1.1g018738m.g, orange1.1g018746m.g, orange1.1g018747m.g, orange1.1g018768m.g, orange1.1g018771m.g,
orange1.1g018790m.g, orange1.1g018792m.g, orange1.1g018800m.g, orange1.1g018802m.g, orange1.1g018813m.g, orange1.1g018825m.g, orange1.1g018850m.g, orange1.1g018854m.g, orange1.1g018860m.g, orange1.1g018868m.g, orange1.1g018873m.g, orange1.1g018874m.g, orange1.1g018882m.g, orange1.1g018903m.g, orange1.1g018906m.g, orange1.1g018934m.g, orange1.1g018945m.g, orange1.1g018965m.g, orange1.1g018969m.g, orange1.1g018973m.g, orange1.1g018975m.g, orange1.1g018979m.g, orange1.1g018990m.g, orange1.1g018992m.g, orange1.1g019011m.g,
orange1.1g019033m.g, orange1.1g019035m.g, orange1.1g019046m.g, orange1.1g019076m.g, orange1.1g019087m.g, orange1.1g019095m.g, orange1.1g019105m.g, orange1.1g019113m.g, orange1.1g019126m.g, orange1.1g019129m.g, orange1.1g019134m.g, orange1.1g019146m.g, orange1.1g019147m.g, orange1.1g019153m.g, orange1.1g019160m.g, orange1.1g019163m.g, orange1.1g019184m.g, orange1.1g019193m.g, orange1.1g019204m.g, orange1.1g019209m.g, orange1.1g019213m.g, orange1.1g019215m.g, orange1.1g019235m.g, orange1.1g019236m.g, orange1.1g019243m.g,
orange1.1g019254m.g, orange1.1g019275m.g, orange1.1g019278m.g, orange1.1g019288m.g, orange1.1g019301m.g, orange1.1g019319m.g, orange1.1g019326m.g, orange1.1g019329m.g, orange1.1g019332m.g, orange1.1g019339m.g, orange1.1g019356m.g, orange1.1g019368m.g, orange1.1g019373m.g, orange1.1g019374m.g, orange1.1g019390m.g, orange1.1g019415m.g, orange1.1g019416m.g, orange1.1g019453m.g, orange1.1g019459m.g, orange1.1g019462m.g, orange1.1g019468m.g, orange1.1g019471m.g, orange1.1g019485m.g, orange1.1g019492m.g, orange1.1g019500m.g,
orange1.1g019503m.g, orange1.1g019504m.g, orange1.1g019518m.g, orange1.1g019530m.g, orange1.1g019538m.g, orange1.1g019539m.g, orange1.1g019545m.g, orange1.1g019546m.g, orange1.1g019569m.g, orange1.1g019574m.g, orange1.1g019584m.g, orange1.1g019585m.g, orange1.1g019603m.g, orange1.1g019608m.g, orange1.1g019623m.g, orange1.1g019645m.g, orange1.1g019662m.g, orange1.1g019677m.g, orange1.1g019682m.g, orange1.1g019684m.g, orange1.1g019710m.g, orange1.1g019725m.g, orange1.1g019726m.g, orange1.1g019738m.g, orange1.1g019760m.g,
orange1.1g019763m.g, orange1.1g019764m.g, orange1.1g019775m.g, orange1.1g019787m.g, orange1.1g019804m.g, orange1.1g019810m.g, orange1.1g019845m.g, orange1.1g019857m.g, orange1.1g019869m.g, orange1.1g019880m.g, orange1.1g019891m.g, orange1.1g019893m.g, orange1.1g019898m.g, orange1.1g019903m.g, orange1.1g019909m.g, orange1.1g019911m.g, orange1.1g019926m.g, orange1.1g019927m.g, orange1.1g019931m.g, orange1.1g019936m.g, orange1.1g019950m.g, orange1.1g019960m.g, orange1.1g019961m.g, orange1.1g019985m.g, orange1.1g020005m.g,
orange1.1g020006m.g, orange1.1g020040m.g, orange1.1g020068m.g, orange1.1g020073m.g, orange1.1g020081m.g, orange1.1g020112m.g, orange1.1g020120m.g, orange1.1g020124m.g, orange1.1g020131m.g, orange1.1g020134m.g, orange1.1g020140m.g, orange1.1g020146m.g, orange1.1g020150m.g, orange1.1g020159m.g, orange1.1g020160m.g, orange1.1g020177m.g, orange1.1g020180m.g, orange1.1g020205m.g, orange1.1g020211m.g, orange1.1g020220m.g, orange1.1g020224m.g, orange1.1g020227m.g, orange1.1g020253m.g, orange1.1g020273m.g, orange1.1g020288m.g,
orange1.1g020292m.g, orange1.1g020306m.g, orange1.1g020318m.g, orange1.1g020339m.g, orange1.1g020340m.g, orange1.1g020345m.g, orange1.1g020353m.g, orange1.1g020371m.g, orange1.1g020374m.g, orange1.1g020390m.g, orange1.1g020398m.g, orange1.1g020410m.g, orange1.1g020433m.g, orange1.1g020436m.g, orange1.1g020451m.g, orange1.1g020460m.g, orange1.1g020472m.g, orange1.1g020493m.g, orange1.1g020501m.g, orange1.1g020555m.g, orange1.1g020592m.g, orange1.1g020615m.g, orange1.1g020617m.g, orange1.1g020621m.g, orange1.1g020632m.g,
orange1.1g020633m.g, orange1.1g020635m.g, orange1.1g020641m.g, orange1.1g020653m.g, orange1.1g020703m.g, orange1.1g020710m.g, orange1.1g020720m.g, orange1.1g020726m.g, orange1.1g020729m.g, orange1.1g020735m.g, orange1.1g020738m.g, orange1.1g020742m.g, orange1.1g020754m.g, orange1.1g020801m.g, orange1.1g020802m.g, orange1.1g020831m.g, orange1.1g020832m.g, orange1.1g020850m.g, orange1.1g020852m.g, orange1.1g020856m.g, orange1.1g020872m.g, orange1.1g020901m.g, orange1.1g020902m.g, orange1.1g020914m.g, orange1.1g020930m.g,
orange1.1g020948m.g, orange1.1g020952m.g, orange1.1g020979m.g, orange1.1g020985m.g, orange1.1g020995m.g, orange1.1g020996m.g, orange1.1g020999m.g, orange1.1g021017m.g, orange1.1g021031m.g, orange1.1g021036m.g, orange1.1g021037m.g, orange1.1g021044m.g, orange1.1g021047m.g, orange1.1g021048m.g, orange1.1g021056m.g, orange1.1g021082m.g, orange1.1g021090m.g, orange1.1g021099m.g, orange1.1g021101m.g, orange1.1g021106m.g, orange1.1g021111m.g, orange1.1g021121m.g, orange1.1g021142m.g, orange1.1g021146m.g, orange1.1g021150m.g,
orange1.1g021158m.g, orange1.1g021184m.g, orange1.1g021188m.g, orange1.1g021190m.g, orange1.1g021191m.g, orange1.1g021193m.g, orange1.1g021196m.g, orange1.1g021206m.g, orange1.1g021236m.g, orange1.1g021241m.g, orange1.1g021242m.g, orange1.1g021266m.g, orange1.1g021267m.g, orange1.1g021268m.g, orange1.1g021272m.g, orange1.1g021287m.g, orange1.1g021302m.g, orange1.1g021312m.g, orange1.1g021345m.g, orange1.1g021351m.g, orange1.1g021398m.g, orange1.1g021411m.g, orange1.1g021412m.g, orange1.1g021413m.g, orange1.1g021420m.g,
orange1.1g021421m.g, orange1.1g021422m.g, orange1.1g021425m.g, orange1.1g021470m.g, orange1.1g021474m.g, orange1.1g021476m.g, orange1.1g021488m.g, orange1.1g021503m.g, orange1.1g021523m.g, orange1.1g021527m.g, orange1.1g021528m.g, orange1.1g021533m.g, orange1.1g021547m.g, orange1.1g021550m.g, orange1.1g021570m.g, orange1.1g021577m.g, orange1.1g021579m.g, orange1.1g021590m.g, orange1.1g021592m.g, orange1.1g021593m.g, orange1.1g021598m.g, orange1.1g021607m.g, orange1.1g021632m.g, orange1.1g021635m.g, orange1.1g021639m.g,
orange1.1g021641m.g, orange1.1g021656m.g, orange1.1g021661m.g, orange1.1g021672m.g, orange1.1g021679m.g, orange1.1g021682m.g, orange1.1g021700m.g, orange1.1g021704m.g, orange1.1g021708m.g, orange1.1g021718m.g, orange1.1g021733m.g, orange1.1g021740m.g, orange1.1g021746m.g, orange1.1g021751m.g, orange1.1g021756m.g, orange1.1g021768m.g, orange1.1g021778m.g, orange1.1g021785m.g, orange1.1g021787m.g, orange1.1g021802m.g, orange1.1g021810m.g, orange1.1g021813m.g, orange1.1g021822m.g, orange1.1g021834m.g, orange1.1g021854m.g,
orange1.1g021856m.g, orange1.1g021866m.g, orange1.1g021869m.g, orange1.1g021881m.g, orange1.1g021888m.g, orange1.1g021890m.g, orange1.1g021920m.g, orange1.1g021930m.g, orange1.1g021938m.g, orange1.1g021942m.g, orange1.1g021949m.g, orange1.1g021974m.g, orange1.1g021982m.g, orange1.1g021990m.g, orange1.1g021995m.g, orange1.1g021996m.g, orange1.1g021998m.g, orange1.1g022000m.g, orange1.1g022020m.g, orange1.1g022029m.g, orange1.1g022042m.g, orange1.1g022046m.g, orange1.1g022067m.g, orange1.1g022083m.g, orange1.1g022085m.g,
orange1.1g022095m.g, orange1.1g022116m.g, orange1.1g022139m.g, orange1.1g022146m.g, orange1.1g022154m.g, orange1.1g022155m.g, orange1.1g022158m.g, orange1.1g022174m.g, orange1.1g022179m.g, orange1.1g022190m.g, orange1.1g022195m.g, orange1.1g022196m.g, orange1.1g022221m.g, orange1.1g022279m.g, orange1.1g022284m.g, orange1.1g022285m.g, orange1.1g022294m.g, orange1.1g022296m.g, orange1.1g022320m.g, orange1.1g022322m.g, orange1.1g022327m.g, orange1.1g022328m.g, orange1.1g022335m.g, orange1.1g022337m.g, orange1.1g022351m.g,
orange1.1g022353m.g, orange1.1g022356m.g, orange1.1g022379m.g, orange1.1g022380m.g, orange1.1g022388m.g, orange1.1g022392m.g, orange1.1g022395m.g, orange1.1g022409m.g, orange1.1g022421m.g, orange1.1g022444m.g, orange1.1g022457m.g, orange1.1g022462m.g, orange1.1g022468m.g, orange1.1g022472m.g, orange1.1g022479m.g, orange1.1g022481m.g, orange1.1g022515m.g, orange1.1g022516m.g, orange1.1g022530m.g, orange1.1g022539m.g, orange1.1g022562m.g, orange1.1g022563m.g, orange1.1g022581m.g, orange1.1g022587m.g, orange1.1g022595m.g,
orange1.1g022618m.g, orange1.1g022632m.g, orange1.1g022649m.g, orange1.1g022657m.g, orange1.1g022670m.g, orange1.1g022676m.g, orange1.1g022683m.g, orange1.1g022688m.g, orange1.1g022691m.g, orange1.1g022698m.g, orange1.1g022713m.g, orange1.1g022736m.g, orange1.1g022738m.g, orange1.1g022742m.g, orange1.1g022743m.g, orange1.1g022777m.g, orange1.1g022806m.g, orange1.1g022811m.g, orange1.1g022813m.g, orange1.1g022818m.g, orange1.1g022824m.g, orange1.1g022827m.g, orange1.1g022828m.g, orange1.1g022849m.g, orange1.1g022859m.g,
orange1.1g022861m.g, orange1.1g022862m.g, orange1.1g022867m.g, orange1.1g022876m.g, orange1.1g022880m.g, orange1.1g022890m.g, orange1.1g022913m.g, orange1.1g022955m.g, orange1.1g022957m.g, orange1.1g022960m.g, orange1.1g022965m.g, orange1.1g022966m.g, orange1.1g022992m.g, orange1.1g022993m.g, orange1.1g023045m.g, orange1.1g023046m.g, orange1.1g023060m.g, orange1.1g023065m.g, orange1.1g023066m.g, orange1.1g023067m.g, orange1.1g023074m.g, orange1.1g023089m.g, orange1.1g023105m.g, orange1.1g023107m.g, orange1.1g023108m.g,
orange1.1g023111m.g, orange1.1g023114m.g, orange1.1g023118m.g, orange1.1g023137m.g, orange1.1g023142m.g, orange1.1g023147m.g, orange1.1g023155m.g, orange1.1g023166m.g, orange1.1g023168m.g, orange1.1g023184m.g, orange1.1g023186m.g, orange1.1g023188m.g, orange1.1g023192m.g, orange1.1g023196m.g, orange1.1g023201m.g, orange1.1g023209m.g, orange1.1g023214m.g, orange1.1g023233m.g, orange1.1g023278m.g, orange1.1g023318m.g, orange1.1g023334m.g, orange1.1g023368m.g, orange1.1g023398m.g, orange1.1g023399m.g, orange1.1g023412m.g,
orange1.1g023417m.g, orange1.1g023420m.g, orange1.1g023423m.g, orange1.1g023429m.g, orange1.1g023440m.g, orange1.1g023441m.g, orange1.1g023471m.g, orange1.1g023475m.g, orange1.1g023485m.g, orange1.1g023491m.g, orange1.1g023495m.g, orange1.1g023503m.g, orange1.1g023513m.g, orange1.1g023521m.g, orange1.1g023526m.g, orange1.1g023527m.g, orange1.1g023533m.g, orange1.1g023543m.g, orange1.1g023573m.g, orange1.1g023578m.g, orange1.1g023598m.g, orange1.1g023625m.g, orange1.1g023644m.g, orange1.1g023653m.g, orange1.1g023654m.g,
orange1.1g023662m.g, orange1.1g023664m.g, orange1.1g023675m.g, orange1.1g023688m.g, orange1.1g023715m.g, orange1.1g023716m.g, orange1.1g023721m.g, orange1.1g023730m.g, orange1.1g023734m.g, orange1.1g023736m.g, orange1.1g023769m.g, orange1.1g023773m.g, orange1.1g023804m.g, orange1.1g023805m.g, orange1.1g023815m.g, orange1.1g023819m.g, orange1.1g023852m.g, orange1.1g023866m.g, orange1.1g023898m.g, orange1.1g023903m.g, orange1.1g023922m.g, orange1.1g023929m.g, orange1.1g023962m.g, orange1.1g023970m.g, orange1.1g023971m.g,
orange1.1g023991m.g, orange1.1g023992m.g, orange1.1g023996m.g, orange1.1g024001m.g, orange1.1g024024m.g, orange1.1g024033m.g, orange1.1g024044m.g, orange1.1g024072m.g, orange1.1g024106m.g, orange1.1g024139m.g, orange1.1g024141m.g, orange1.1g024143m.g, orange1.1g024168m.g, orange1.1g024186m.g, orange1.1g024188m.g, orange1.1g024190m.g, orange1.1g024198m.g, orange1.1g024199m.g, orange1.1g024203m.g, orange1.1g024218m.g, orange1.1g024226m.g, orange1.1g024243m.g, orange1.1g024272m.g, orange1.1g024284m.g, orange1.1g024346m.g,
orange1.1g024350m.g, orange1.1g024380m.g, orange1.1g024388m.g, orange1.1g024429m.g, orange1.1g024445m.g, orange1.1g024450m.g, orange1.1g024457m.g, orange1.1g024468m.g, orange1.1g024477m.g, orange1.1g024489m.g, orange1.1g024490m.g, orange1.1g024492m.g, orange1.1g024495m.g, orange1.1g024499m.g, orange1.1g024520m.g, orange1.1g024528m.g, orange1.1g024529m.g, orange1.1g024534m.g, orange1.1g024535m.g, orange1.1g024541m.g, orange1.1g024567m.g, orange1.1g024580m.g, orange1.1g024608m.g, orange1.1g024620m.g, orange1.1g024627m.g,
orange1.1g024630m.g, orange1.1g024640m.g, orange1.1g024653m.g, orange1.1g024681m.g, orange1.1g024710m.g, orange1.1g024720m.g, orange1.1g024721m.g, orange1.1g024726m.g, orange1.1g024763m.g, orange1.1g024780m.g, orange1.1g024784m.g, orange1.1g024786m.g, orange1.1g024791m.g, orange1.1g024813m.g, orange1.1g024814m.g, orange1.1g024816m.g, orange1.1g024820m.g, orange1.1g024836m.g, orange1.1g024852m.g, orange1.1g024863m.g, orange1.1g024884m.g, orange1.1g024886m.g, orange1.1g024892m.g, orange1.1g024896m.g, orange1.1g024913m.g,
orange1.1g024916m.g, orange1.1g024925m.g, orange1.1g024930m.g, orange1.1g024948m.g, orange1.1g024980m.g, orange1.1g024981m.g, orange1.1g025001m.g, orange1.1g025003m.g, orange1.1g025006m.g, orange1.1g025007m.g, orange1.1g025025m.g, orange1.1g025033m.g, orange1.1g025036m.g, orange1.1g025044m.g, orange1.1g025046m.g, orange1.1g025049m.g, orange1.1g025052m.g, orange1.1g025070m.g, orange1.1g025071m.g, orange1.1g025076m.g, orange1.1g025079m.g, orange1.1g025084m.g, orange1.1g025092m.g, orange1.1g025097m.g, orange1.1g025120m.g,
orange1.1g025135m.g, orange1.1g025139m.g, orange1.1g025162m.g, orange1.1g025166m.g, orange1.1g025178m.g, orange1.1g025201m.g, orange1.1g025224m.g, orange1.1g025243m.g, orange1.1g025251m.g, orange1.1g025262m.g, orange1.1g025286m.g, orange1.1g025319m.g, orange1.1g025332m.g, orange1.1g025339m.g, orange1.1g025360m.g, orange1.1g025409m.g, orange1.1g025418m.g, orange1.1g025429m.g, orange1.1g025437m.g, orange1.1g025457m.g, orange1.1g025468m.g, orange1.1g025469m.g, orange1.1g025471m.g, orange1.1g025479m.g, orange1.1g025501m.g,
orange1.1g025508m.g, orange1.1g025536m.g, orange1.1g025547m.g, orange1.1g025551m.g, orange1.1g025558m.g, orange1.1g025560m.g, orange1.1g025569m.g, orange1.1g025599m.g, orange1.1g025608m.g, orange1.1g025610m.g, orange1.1g025613m.g, orange1.1g025616m.g, orange1.1g025624m.g, orange1.1g025630m.g, orange1.1g025640m.g, orange1.1g025665m.g, orange1.1g025671m.g, orange1.1g025673m.g, orange1.1g025674m.g, orange1.1g025682m.g, orange1.1g025685m.g, orange1.1g025686m.g, orange1.1g025689m.g, orange1.1g025716m.g, orange1.1g025718m.g,
orange1.1g025719m.g, orange1.1g025745m.g, orange1.1g025749m.g, orange1.1g025763m.g, orange1.1g025772m.g, orange1.1g025778m.g, orange1.1g025781m.g, orange1.1g025815m.g, orange1.1g025859m.g, orange1.1g025869m.g, orange1.1g025876m.g, orange1.1g025880m.g, orange1.1g025914m.g, orange1.1g025938m.g, orange1.1g025944m.g, orange1.1g025959m.g, orange1.1g025973m.g, orange1.1g025980m.g, orange1.1g025987m.g, orange1.1g025993m.g, orange1.1g025996m.g, orange1.1g026004m.g, orange1.1g026014m.g, orange1.1g026015m.g, orange1.1g026017m.g,
orange1.1g026027m.g, orange1.1g026036m.g, orange1.1g026043m.g, orange1.1g026045m.g, orange1.1g026082m.g, orange1.1g026092m.g, orange1.1g026095m.g, orange1.1g026096m.g, orange1.1g026103m.g, orange1.1g026120m.g, orange1.1g026127m.g, orange1.1g026143m.g, orange1.1g026146m.g, orange1.1g026151m.g, orange1.1g026154m.g, orange1.1g026171m.g, orange1.1g026173m.g, orange1.1g026184m.g, orange1.1g026188m.g, orange1.1g026199m.g, orange1.1g026216m.g, orange1.1g026225m.g, orange1.1g026240m.g, orange1.1g026246m.g, orange1.1g026254m.g,
orange1.1g026268m.g, orange1.1g026269m.g, orange1.1g026270m.g, orange1.1g026276m.g, orange1.1g026298m.g, orange1.1g026301m.g, orange1.1g026334m.g, orange1.1g026340m.g, orange1.1g026345m.g, orange1.1g026351m.g, orange1.1g026365m.g, orange1.1g026374m.g, orange1.1g026386m.g, orange1.1g026396m.g, orange1.1g026399m.g, orange1.1g026404m.g, orange1.1g026408m.g, orange1.1g026416m.g, orange1.1g026419m.g, orange1.1g026423m.g, orange1.1g026426m.g, orange1.1g026432m.g, orange1.1g026444m.g, orange1.1g026453m.g, orange1.1g026455m.g,
orange1.1g026478m.g, orange1.1g026479m.g, orange1.1g026484m.g, orange1.1g026496m.g, orange1.1g026503m.g, orange1.1g026536m.g, orange1.1g026541m.g, orange1.1g026547m.g, orange1.1g026548m.g, orange1.1g026553m.g, orange1.1g026556m.g, orange1.1g026587m.g, orange1.1g026646m.g, orange1.1g026674m.g, orange1.1g026690m.g, orange1.1g026691m.g, orange1.1g026696m.g, orange1.1g026702m.g, orange1.1g026721m.g, orange1.1g026722m.g, orange1.1g026739m.g, orange1.1g026746m.g, orange1.1g026764m.g, orange1.1g026771m.g, orange1.1g026781m.g,
orange1.1g026811m.g, orange1.1g026823m.g, orange1.1g026830m.g, orange1.1g026833m.g, orange1.1g026834m.g, orange1.1g026837m.g, orange1.1g026855m.g, orange1.1g026857m.g, orange1.1g026861m.g, orange1.1g026883m.g, orange1.1g026901m.g, orange1.1g026911m.g, orange1.1g026912m.g, orange1.1g026917m.g, orange1.1g026938m.g, orange1.1g026940m.g, orange1.1g026941m.g, orange1.1g026944m.g, orange1.1g026977m.g, orange1.1g026979m.g, orange1.1g026981m.g, orange1.1g026982m.g, orange1.1g027028m.g, orange1.1g027039m.g, orange1.1g027052m.g,
orange1.1g027062m.g, orange1.1g027078m.g, orange1.1g027095m.g, orange1.1g027107m.g, orange1.1g027114m.g, orange1.1g027123m.g, orange1.1g027141m.g, orange1.1g027163m.g, orange1.1g027172m.g, orange1.1g027190m.g, orange1.1g027204m.g, orange1.1g027211m.g, orange1.1g027214m.g, orange1.1g027221m.g, orange1.1g027254m.g, orange1.1g027258m.g, orange1.1g027287m.g, orange1.1g027292m.g, orange1.1g027304m.g, orange1.1g027310m.g, orange1.1g027315m.g, orange1.1g027316m.g, orange1.1g027324m.g, orange1.1g027329m.g, orange1.1g027331m.g,
orange1.1g027334m.g, orange1.1g027351m.g, orange1.1g027360m.g, orange1.1g027374m.g, orange1.1g027384m.g, orange1.1g027389m.g, orange1.1g027395m.g, orange1.1g027409m.g, orange1.1g027414m.g, orange1.1g027449m.g, orange1.1g027462m.g, orange1.1g027463m.g, orange1.1g027472m.g, orange1.1g027481m.g, orange1.1g027498m.g, orange1.1g027515m.g, orange1.1g027521m.g, orange1.1g027524m.g, orange1.1g027530m.g, orange1.1g027536m.g, orange1.1g027549m.g, orange1.1g027560m.g, orange1.1g027567m.g, orange1.1g027625m.g, orange1.1g027634m.g,
orange1.1g027653m.g, orange1.1g027680m.g, orange1.1g027682m.g, orange1.1g027696m.g, orange1.1g027705m.g, orange1.1g027710m.g, orange1.1g027719m.g, orange1.1g027722m.g, orange1.1g027724m.g, orange1.1g027726m.g, orange1.1g027734m.g, orange1.1g027763m.g, orange1.1g027788m.g, orange1.1g027808m.g, orange1.1g027810m.g, orange1.1g027820m.g, orange1.1g027827m.g, orange1.1g027843m.g, orange1.1g027844m.g, orange1.1g027849m.g, orange1.1g027850m.g, orange1.1g027870m.g, orange1.1g027877m.g, orange1.1g027900m.g, orange1.1g027915m.g,
orange1.1g027918m.g, orange1.1g027919m.g, orange1.1g027922m.g, orange1.1g027928m.g, orange1.1g027949m.g, orange1.1g027956m.g, orange1.1g027977m.g, orange1.1g027996m.g, orange1.1g028014m.g, orange1.1g028031m.g, orange1.1g028035m.g, orange1.1g028038m.g, orange1.1g028051m.g, orange1.1g028060m.g, orange1.1g028067m.g, orange1.1g028111m.g, orange1.1g028119m.g, orange1.1g028126m.g, orange1.1g028130m.g, orange1.1g028132m.g, orange1.1g028138m.g, orange1.1g028144m.g, orange1.1g028145m.g, orange1.1g028148m.g, orange1.1g028177m.g
